Amino acid metabolism > biosynthesis > shikimate family > phenylalanine and tyrosine > arogenate dehydrogenase (ADH)
Helianthus annuus, MapMan bin assignment (PLAZA 5.0)

Identifier: 4.1.5.2.3
Parent bin: Amino acid metabolism > biosynthesis > shikimate family > phenylalanine and tyrosine

Genes assigned to this bin (2):
- HanXRQChr03g0062951
- HanXRQChr14g0458801
